# Redox homeostasis > ascorbate-based redox regulation > ascorbate metabolism > L-galactose biosynthesis pathway > phosphomannomutase (PMM)

Organism: Vaccinium macrocarpon
Source: MapMan bin assignment (PLAZA 5.0)

Genes assigned to this bin (1):
- vmacro20957

Identifier: 10.5.6.1.2
Parent bin: Redox homeostasis > ascorbate-based redox regulation > ascorbate metabolism > L-galactose biosynthesis pathway
